Organism: Oceanihabitans IOP 32, genome GCF_009498295.1 (Bacteroidota); 5 of 8 orthologous groups of one pathway present.

- PdxB, 4-phosphoerythronate dehydrogenase (COG1052; EC 1.1.1.290): FEZ18_RS08525 (WP_153267930.1, 331 aa)
- dxs, Deoxyxylulose-5-phosphate synthase (COG1154; EC 2.2.1.7): FEZ18_RS05360 (WP_153267357.1, 594 aa)
- pdxA, 4-hydroxy-L-threonine phosphate dehydrogenase PdxA (COG1995; EC 1.1.1.262): FEZ18_RS06875 (WP_153267640.1, 348 aa)
- pdxJ, Pyridoxine 5'-phosphate synthase PdxJ (COG0854; EC 2.6.99.2): FEZ18_RS04045 (WP_153267136.1, 237 aa)
- pdxH, Pyridoxine/pyridoxamine 5'-phosphate oxidase (COG0259; EC 1.4.3.5): FEZ18_RS12575 (WP_153268641.1, 215 aa)
Not found in this genome: pdxK (COG2240), SNZ1 (COG0214), SNZ2 (COG0311)

Pathway or system: Pyridoxal phosphate biosynthesis.
